Organism: Rattus norvegicus (translated from human by orthology)

Regulation collected from pathway and interaction resources:
A0A0G2JSI8 regulates transcription of [this gene product] [HTRIdb; PMID 20610535]
Foxp3 regulates transcription of [this gene product] [HTRIdb; PMID 20554955]
Runx1 regulates transcription of [this gene product] [PAZAR, ReMap, DoRothEA confidence B; PMID 20019798]

Target: Tox2
Identifier: F1M8E3